Organism: Camelina sativa

Inferred computationally, by protein orthology, from the curated rice pathway; names of forms and residue numbers follow that pathway's proteins.

Steps (the source gives no order; links and order are inferred where one step's product is used by another):

Step 1: Expression of LF
Outputs: Homologues of LF
Compartment: nucleoplasm
Negative regulators: LC2:VIL2
Where:
  Homologues of LF = any of LOC104746560, LOC104766031, LOC104786405
  LC2:VIL2 = complex of Homologues of LC2, Ghost homologue of VIL2
  Homologues of LC2 = any of LOC104726292, LOC104734207, LOC104730301, LOC104717178, LOC104721838
Leads to: step 2

Step 2: Expression of Hd1 under short day photoperiod
Outputs: Homologues of Hd1
Compartment: nucleoplasm
Negative regulators: Homologues of LF
Where:
  Homologues of Hd1 = any of LOC104769832, LOC104769830, LOC104735609, LOC104705871, LOC104759325, LOC104735611, LOC104705868, LOC104744312
Leads to: step 4

Step 3: Homodimerization of HAF1
Reaction: 2 Homologues of HAF1 → HAF1 homodimer
Compartment: nucleoplasm
Where:
  Homologues of HAF1 = any of Csa12g009660, LOC104716746
  HAF1 homodimer = complex of 2 Homologues of HAF1
Leads to: step 4

Step 4: Binding of HAF1 to Hd1
Reaction: HAF1 homodimer + Homologues of Hd1 → Hd1:HAF1
Compartment: nucleoplasm
Catalysed by: HAF1 homodimer, ubiquitin protein ligase activity
Where:
  Hd1:HAF1 = complex of HAF1 homodimer, Homologues of Hd1
Leads to: step 5

Step 5: Ubiquitin mediated degradation of Hd1
Reaction: Hd1:HAF1 → Homologues of Hd1 ubi
Compartment: nucleoplasm
Where:
  Homologues of Hd1 ubi = any of LOC104769832 {ubiquitinylated lysine}, LOC104769830 {ubiquitinylated lysine}, LOC104735609 {ubiquitinylated lysine}, LOC104705871 {ubiquitinylated lysine}, LOC104759325 {ubiquitinylated lysine}, LOC104735611 {ubiquitinylated lysine}, LOC104705868 {ubiquitinylated lysine}, LOC104744312 {ubiquitinylated lysine}

Participating genes (18): Csa12g009660, LOC104705868, LOC104705871, LOC104716746, LOC104717178, LOC104721838, LOC104726292, LOC104730301, LOC104734207, LOC104735609, LOC104735611, LOC104744312, LOC104746560, LOC104759325, LOC104766031, LOC104769830, LOC104769832, LOC104786405

Pathway: Short day regulated expression of florigens
Plant Reactome R-CST-8934108; GO: inflorescence development (GO:0010229)

Part of: Inflorescence development